Glutathione metabolism in Acidovorax temperans

Class: Sulfur metabolism. Proteins placed by automatic annotation (unreviewed entries).

Member: glutathione gamma-glutamate hydrolase (EC 3.4.19.13); gamma-glutamyltransferase (EC 2.3.2.2). Genes: ggt (RP29_12370, A0A0D7K8D0)
  an S-substituted glutathione + H2O = an S-substituted L-cysteinylglycine + L-glutamate [RHEA:59468]
  glutathione + H2O = L-cysteinylglycine + L-glutamate [RHEA:28807]
  an N-terminal (5-L-glutamyl)-[peptide] + an alpha-amino acid = 5-L-glutamyl amino acid + an N-terminal L-alpha-aminoacyl-[peptide] [RHEA:23904]
